L-serine biosynthesis in Allosediminivita pacifica

Class: Amino-acid biosynthesis. Proteins placed by automatic annotation (unreviewed entries).

Sub-pathway: L-serine from 3-phospho-D-glycerate
Step 1 of 3: phosphoglycerate dehydrogenase (EC 1.1.1.95). Genes: C8N44_120112 (A0A2T6APT2)
  (2R)-3-phosphoglycerate + NAD(+) = 3-phosphooxypyruvate + NADH + H(+) [RHEA:12641]
Step 2 of 3: phosphoserine transaminase (EC 2.6.1.52). Genes: C8N44_120113 (A0A2T6APM3)
  O-phospho-L-serine + 2-oxoglutarate = 3-phosphooxypyruvate + L-glutamate [RHEA:14329]
Step 3 of 3: phosphoserine phosphatase (EC 3.1.3.3). Genes: C8N44_10467 (A0A2T6B3V6)
  O-phospho-L-serine + H2O = L-serine + phosphate [RHEA:21208]
  O-phospho-D-serine + H2O = D-serine + phosphate [RHEA:24873]
